Organism: Serpula lacrymans var. lacrymans S7.3. Proteins placed by automatic annotation (unreviewed entries).

Member: nitrite reductase [NAD(P)H] (EC 1.7.1.4); nitrite reductase (NADH) (EC 1.7.1.15). Genes: SERLA73DRAFT_172962 (F8QH62)
  NH4(+) + 3 NAD(+) + 2 H2O = nitrite + 3 NADH + 5 H(+) [RHEA:24628]
  NH4(+) + 3 NADP(+) + 2 H2O = nitrite + 3 NADPH + 5 H(+) [RHEA:24632]

Pathway: nitrate reduction (assimilation) (nitrogen metabolism) in Serpula lacrymans var. lacrymans S7.3.
